Organism: Mycetocola manganoxydans. Proteins placed by automatic annotation (unreviewed entries).

Sub-pathway: D-glyceraldehyde 3-phosphate and glycerone phosphate from D-glucose
Step 2 of 4: glucose-6-phosphate isomerase (EC 5.3.1.9). Genes: D9V29_03150 (A0A3L6ZYL9)
  alpha-D-glucose 6-phosphate = beta-D-fructose 6-phosphate [RHEA:11816]
Step 3 of 4: 6-phosphofructokinase (EC 2.7.1.11). Genes: pfkA (D9V29_11445, A0A3L6ZPI0)
  beta-D-fructose 6-phosphate + ATP = beta-D-fructose 1,6-bisphosphate + ADP + H(+) [RHEA:16109]
Step 4 of 4: fructose-bisphosphate aldolase (EC 4.1.2.13). Genes: D9V29_13445 (A0A3L6ZKF9)
  beta-D-fructose 1,6-bisphosphate = D-glyceraldehyde 3-phosphate + dihydroxyacetone phosphate [RHEA:14729]

Sub-pathway: D-glyceraldehyde 3-phosphate from glycerone phosphate
Step 1 of 1: triose-phosphate isomerase (EC 5.3.1.1). Genes: D9V29_14345 (A0A3L6ZKK5), tpiA (D9V29_04875, A0A3L6ZYA9)
  D-glyceraldehyde 3-phosphate = dihydroxyacetone phosphate [RHEA:18585]

Sub-pathway: pyruvate from D-glyceraldehyde 3-phosphate
Step 2 of 5: phosphoglycerate kinase (EC 2.7.2.3). Genes: pgk (D9V29_04880, A0A3L6ZZ81)
  (2R)-3-phosphoglycerate + ATP = (2R)-3-phospho-glyceroyl phosphate + ADP [RHEA:14801]
Step 3 of 5: phosphoglycerate mutase (2,3-diphosphoglycerate-dependent) (EC 5.4.2.11); phosphoglycerate mutase (2,3-diphosphoglycerate-independent) (EC 5.4.2.12). Genes: gpmA (D9V29_06670, A0A3L6ZX94)
  (2R)-2-phosphoglycerate = (2R)-3-phosphoglycerate [RHEA:15901]
Step 4 of 5: phosphopyruvate hydratase (EC 4.2.1.11). Genes: eno (D9V29_11865, A0A3L6ZND7)
  (2R)-2-phosphoglycerate = phosphoenolpyruvate + H2O [RHEA:10164]
Step 5 of 5: pyruvate kinase (EC 2.7.1.40). Genes: pyk (D9V29_05030, A0A3L6ZXK9)
  pyruvate + ATP = phosphoenolpyruvate + ADP + H(+) [RHEA:18157]

Pathway: glycolysis (carbohydrate degradation) in Mycetocola manganoxydans.
